One subsystem of EMBL GEMs Sphingobacterium mizutaii DSM 11724, a genome-scale metabolic model of Sphingobacterium mizutaii DSM 11724: 14 reactions and 8 genes.
The model file names no subsystems; reactions are grouped by the subsystem or pathway that their identifiers have in BiGG, VMH, KEGG or MetaCyc, so a group may be only a fragment of its pathway.

- Agmatine + H2O → H+ + Ammonium + N-Carbamoylputrescine in the cytosol. Agmatine deaminase (EC 3.5.3.12), encoded by CKW03_RS10165 [WP_093096374_1].
- 2 H+ + 2 H2O + N-Carbamoylputrescine → Bicarbonate + Ammonium + Putrescine in the cytosol. N-carbamoylputrescine amidohydrolase, encoded by CKW03_RS10170 [WP_093096376_1].
- Allantoin + H2O → Allantoate + H+ in the cytosol. Allantoinase (EC 3.5.2.5), encoded by CKW03_RS07775 [WP_093095566_1].
- CO2 + 5,10-Methylenetetrahydrofolate + Nicotinamide adenine dinucleotide - reduced + Ammonium → Glycine + Nicotinamide adenine dinucleotide + 5,6,7,8-Tetrahydrofolate in the cytosol. GLYCL 2 (EC 2.1.2.10), encoded by gcvT [WP_093100006_1].
- CO2 + H2O ⇌ Carbonic acid in the cytosol. Carboxylic acid dissociation, encoded by CKW03_RS17155 [WP_093101019_1].
- H+ + Nitrous oxide + Nicotinamide adenine dinucleotide - reduced → H2O + Nicotinamide adenine dinucleotide + Nitrogen in the cytosol. Nitrous oxide reductase (nadh) (EC 1.7.99.6), no gene assigned.
- 16 ATP + 16 H2O + 4 Ferredoxin (reduced form 4:2) + Nitrogen → 16 ADP + 6 H+ + H2 + 2 Ammonium + 16 Phosphate + 4 Ferredoxin (oxidized form 4:2) in the cytosol. Nitrogenase, no gene assigned.
- Ubiquinol-8 [cytosol] + Nitrate [periplasm] → Ubiquinone-8 [cytosol] + H2O [periplasm] + Nitrite [periplasm]. Nitrate reductase (Ubiquinol-8), no gene assigned.
- 3 Ubiquinol-8 [cytosol] + 2 H+ [periplasm] + Nitrite [periplasm] → 3 Ubiquinone-8 [cytosol] + 2 H2O [periplasm] + Ammonium [periplasm]. Nitrite Reductase (Ubiquinole-8, periplasm), no gene assigned.
- Nicotinamide adenine dinucleotide - reduced + 2 Nitric oxide + 2 O2 → H+ + Nicotinamide adenine dinucleotide + 2 Nitrate in the cytosol. Nitric oxide dioxygenase (EC 1.14.12.17), encoded by hmpA [WP_093099560_1].
- 2 H+ + Nitrate + 2 Reduced ferredoxin → H2O + Nitrite + 2 Oxidized ferredoxin in the cytosol. Ferredoxin-nitrate reductase (EC 1.7.7.2), encoded by CKW03_RS17565 [WP_093099108_1].
- Nicotinamide adenine dinucleotide phosphate - reduced + 2 Nitric oxide + 2 O2 → H+ + Nicotinamide adenine dinucleotide phosphate + 2 Nitrate in the cytosol. Nitric oxide dioxygenase (EC 1.14.12.17), encoded by hmpA [WP_093099560_1].
- Menaquinol 8 [cytosol] + 2 Nitric oxide [periplasm] → Menaquinone 8 [cytosol] + H2O [periplasm] + Nitrous oxide [periplasm]. Nitric Oxide reductase (cytochrome b) periplasmic, encoded by CKW03_RS15835 [WP_093101675_1].
- 2 H+ + H2O + (-)-Ureidoglycolate → CO2 + Glyoxylate + 2 Ammonium in the cytosol. Ureidoglycolate hydrolase (EC 3.5.3.19), no gene assigned.

Genes: CKW03_RS10165, CKW03_RS07775, CKW03_RS10170, gcvT, CKW03_RS17155, CKW03_RS17565, hmpA, CKW03_RS15835

Subsystem: Nitrogen metabolism